GDP-L-fucose biosynthesis via de novo pathway in Papilio machaon

Class: Nucleotide-sugar biosynthesis. Proteins placed by automatic annotation (unreviewed entries).

Other members. Genes: RR48_03116 (A0A0N1PGD2), RR48_06997 (A0A194R9D8)
